Menaquinone biosynthesis in Marinihelvus fidelis

Class: Quinol/quinone metabolism. Proteins placed by automatic annotation (unreviewed entries).

Sub-pathway: menaquinol from 1,4-dihydroxy-2-naphthoate
Step 2 of 2: demethylmenaquinone methyltransferase (EC 2.1.1.163); 2-methoxy-6-polyprenyl-1,4-benzoquinol methylase (EC 2.1.1.201). Genes: ubiE (F3N42_10865, A0A5N0T9Q3)
  a 2-demethylmenaquinol + S-adenosyl-L-methionine = a menaquinol + S-adenosyl-L-homocysteine + H(+) [RHEA:42640]
  a 2-methoxy-6-(all-trans-polyprenyl)benzene-1,4-diol + S-adenosyl-L-methionine = a 5-methoxy-2-methyl-3-(all-trans-polyprenyl)benzene-1,4-diol + S-adenosyl-L-homocysteine + H(+) [RHEA:28286]
